Organism: Shimia gijangensis. Proteins placed by automatic annotation (unreviewed entries).

Sub-pathway: GMP from XMP (L-Gln route)
Step 1 of 1: GMP synthase (glutamine-hydrolyzing) (EC 6.3.5.2). Genes: guaA (SAMN05444000_106127, A0A1M6HRN8)
  XMP + L-glutamine + ATP + H2O = GMP + L-glutamate + AMP + diphosphate + 2 H(+) [RHEA:11680]

Pathway: GMP biosynthesis (purine metabolism) in Shimia gijangensis.
